Photosynthesis > photophosphorylation > photosystem I > PS-I complex > component PsaO
Zea mays, MapMan bin assignment (PLAZA 5.0)

Identifier: 1.1.4.2.15
Parent bin: Photosynthesis > photophosphorylation > photosystem I > PS-I complex

Genes assigned to this bin (1):
- LOC100283848 (uncharacterized LOC100283848)
